Pathway: Lysine degradation - Chlamydia buteonis
KEGG pathway cbue00310
Organism: Chlamydia buteonis (Prokaryotes > Bacteria > Chlamydiota > Chlamydia)
Projected from a reference pathway through KEGG orthologs, so not all of it need apply to this organism.
Class: Metabolism > Amino acid metabolism

[Reactions]
[Dihydrolipoyllysine-residue succinyltransferase] S-glutaryldihydrolipoyllysine => Glutaryl-CoA. Glutaryl-CoA + Enzyme N6-(dihydrolipoyl)lysine <=> CoA + [Dihydrolipoyllysine-residue succinyltransferase] S-glutaryldihydrolipoyllysine (R02571, EC 2.3.1.61). Catalysed by 2-oxoglutarate dehydrogenase E2 component (dihydrolipoamide succinyltransferase): sucB (HBN95_03405), HBN95_04380.
Enzyme N6-(dihydrolipoyl)lysine => Enzyme N6-(lipoyl)lysine. Enzyme N6-(dihydrolipoyl)lysine + NAD+ <=> Enzyme N6-(lipoyl)lysine + NADH + H+ (R07618, EC 1.8.1.4). Catalysed by dihydrolipoyl dehydrogenase: lpdA (HBN95_00880).
